Organism: Sorghum bicolor
Source: MapMan bin assignment (PLAZA 5.0)

Genes assigned to this bin (5):
LOC110430917, LOC110430916, LOC110430918, LOC110430915, LOC8081751

MapMan bin: Protein biosynthesis > translation elongation > eEF1 aminoacyl-tRNA binding factor activity > aminoacyl-tRNA binding factor (eEF1A)
Identifier: 17.5.1.1
Parent bin: Protein biosynthesis > translation elongation > eEF1 aminoacyl-tRNA binding factor activity
